One subsystem of EMBL GEMs Hydrocarboniphaga effusa AP103, a genome-scale metabolic model of Hydrocarboniphaga effusa AP103: 12 reactions and 9 genes.
The model file names no subsystems; reactions are grouped by the subsystem or pathway that their identifiers have in BiGG, VMH, KEGG or MetaCyc, so a group may be only a fragment of its pathway.

reaction | equation | compartment | EC | gene rule | PMID
Murein D,D-carboxypeptidase (murein5p3p) (periplasm) | H2O + Two linked disacharide pentapeptide and tripeptide murein units (uncrosslinked, middle of chain) => D-Alanine + Two linked disacharide tetrapeptide and tripeptide murein units (uncrosslinked, middle of chain) | periplasm | 3.4.16.4 | WP_007185780.1 or WP_083844601.1 | -
Murein L,D-carboxypeptidase (murein4p3p) (periplasm) | H2O + Two linked disacharide tetrapeptide and tripeptide murein units (uncrosslinked, middle of chain) => D-Alanine + Two linked disacharide tripeptide murein units (uncrosslinked, middle of chain) | periplasm | 3.4.17.13 | - | -
Murein polymerizing transglycosylase | 2 Undecaprenyl-diphospho-N-acetylmuramoyl-(N-acetylglucosamine)-L-ala-D-glu-meso-2,6-diaminopimeloyl-D-ala-D-ala [cytosol] => 2 H+ [cytosol] + 2 Undecaprenyl diphosphate [cytosol] + Two linked disacharide pentapeptide murein units (uncrosslinked, middle of chain) [periplasm] | several | - | WP_007184641.1 or WP_007184719.1 or WP_007185689.1 or WP_007186134.1 or WP_007186814.1 or (WP_007186134.1 and WP_007186227.1) or (WP_007186227.1 and WP_007186814.1) | -
Murein crosslinking transpeptidase 1A:(A2pm->D-ala) (periplasm) | Two linked disacharide pentapeptide murein units (uncrosslinked, middle of chain) => D-Alanine + Two disacharide linked murein units, pentapeptide crosslinked tetrapeptide (A2pm->D-ala) (middle of chain) | periplasm | - | WP_007184641.1 or WP_007185689.1 or WP_007185785.1 or WP_007186134.1 | -
Murein D,D-carboxypeptidase (murein5px4p) (periplasm) | H2O + Two disacharide linked murein units, pentapeptide crosslinked tetrapeptide (A2pm->D-ala) (middle of chain) => D-Alanine + Two disacharide linked murein units, tetrapeptide corsslinked tetrapeptide (A2pm->D-ala) (middle of chain) | periplasm | 3.4.16.4 | WP_007185780.1 or WP_083844601.1 | -
Murein crosslinking transpeptidase 1B:(A2pm->A2pm) (periplasm) | Two linked disacharide pentapeptide murein units (uncrosslinked, middle of chain) => D-Alanyl-D-alanine + Two disacharide linked murein units, pentapeptide corsslinked tripeptide (A2pm->A2pm) (middle of chain) | periplasm | - | WP_007184641.1 or WP_007186134.1 | -
Murein D,D-carboxypeptidase (murein5p5p) (periplasm) | H2O + Two linked disacharide pentapeptide murein units (uncrosslinked, middle of chain) => D-Alanine + Two linked disacharide pentapeptide and tetrapeptide murein units (uncrosslinked, middle of chain) | periplasm | 3.4.16.4 | WP_007185780.1 or WP_083844601.1 | -
Murein D,D-carboxypeptidase (murein5p4p) (periplasm) | H2O + Two linked disacharide pentapeptide and tetrapeptide murein units (uncrosslinked, middle of chain) => D-Alanine + Two linked disacharide tetrapeptide murein units (uncrosslinked, middle of chain) | periplasm | 3.4.16.4 | WP_007185780.1 or WP_083844601.1 | -
Murein L,D-carboxypeptidase (murein4p4p) (periplasm) | H2O + Two linked disacharide tetrapeptide murein units (uncrosslinked, middle of chain) => D-Alanine + Two linked disacharide tetrapeptide and tripeptide murein units (uncrosslinked, middle of chain) | periplasm | 3.4.17.13 | - | -
Murein polymerizing transglycosylase 2 (three linked units) | Undecaprenyl-diphospho-N-acetylmuramoyl-(N-acetylglucosamine)-L-ala-D-glu-meso-2,6-diaminopimeloyl-D-ala-D-ala [cytosol] + Two linked disacharide pentapeptide murein units (uncrosslinked, middle of chain) [periplasm] => H+ [cytosol] + Undecaprenyl diphosphate [cytosol] + Three linked disacharide pentapeptide murein units (uncrosslinked, middle of chain) [periplasm] | several | - | WP_007184641.1 or WP_007184719.1 or WP_007186134.1 or WP_007186814.1 or (WP_007186134.1 and WP_007186227.1) or (WP_007186227.1 and WP_007186814.1) | -
Murein crosslinking transpeptidase 1A:(A2pm->D-ala) (periplasm) | Three linked disacharide pentapeptide murein units (uncrosslinked, middle of chain) => 2 D-Alanine + Three disacharide linked murein units (pentapeptide crosslinked tetrapeptide (A2pm->D-ala) tetrapeptide corsslinked tetrapeptide (A2pm->D-ala)) (middle of chain) | periplasm | - | WP_007184641.1 or WP_007185689.1 or WP_007185785.1 or WP_007186134.1 | -
Murein D,D-carboxypeptidase (murein5px4px4p) (periplasm) | H2O + Three disacharide linked murein units (pentapeptide crosslinked tetrapeptide (A2pm->D-ala) tetrapeptide corsslinked tetrapeptide (A2pm->D-ala)) (middle of chain) => D-Alanine + Three disacharide linked murein units (tetrapeptide crosslinked tetrapeptide (A2pm->D-ala) & tetrapeptide corsslinked tetrapeptide (A2pm->D-ala)) (middle of chain) | periplasm | 3.4.16.4 | WP_007185780.1 or WP_083844601.1 | -

Subsystem: Murein Biosynthesis